# Cell cycle organisation > mitosis and meiosis > sister chromatid separation > spindle assembly checkpoint machinery > mitotic checkpoint kinase (MPS1)

Organism: Schrenkiella parvula
Source: MapMan bin assignment (PLAZA 5.0)

Genes assigned to this bin (1):
- Sp5g32890

Identifier: 13.3.4.5.6
Parent bin: Cell cycle organisation > mitosis and meiosis > sister chromatid separation > spindle assembly checkpoint machinery
